# Proteasome - Falco cherrug (Saker falcon)
KEGG pathway fch03050
Organism: Falco cherrug (Saker falcon) (Eukaryotes > Animals > Birds > Falconiformes)
Derived from the reference map by orthology, which does not show that the pathway is active here.
Class: Genetic Information Processing > Folding, sorting and degradation

The proteasome is a protein-destroying apparatus involved in many essential cellular functions, such as regulation of cell cycle, cell differentiation, signal transduction pathways, antigen processing for appropriate immune responses, stress signaling, inflammatory responses, and apoptosis. It is capable of degrading a variety of cellular proteins in a rapid and timely fashion and most substrate proteins are modified by ubiquitin before their degradation by the proteasome. The proteasome is a large protein complex consisting of a proteolytic core called the 20S particle and ancillary factors that regulate its activity in various ways. The most common form is the 26S proteasome containing one 20S core particle and two 19S regulatory particles that enable the proteasome to degrade ubiquitinated proteins by an ATP-dependent mechanism. Another form is the immunoproteasome containing two 11S regulatory particles, PA28 alpha and PA28 beta, which are induced by interferon gamma under the conditions of intensified immune response. Other regulatory particles include PA28 gamma and PA200. Although PA28 gamma also belongs to a family of activators of the 20S proteasome, it is localized within the nucleus and forms a homoheptamer. PA28 gamma has been implicated in the regulation of cell cycle progression and apoptosis. PA200 has been identified as a large nuclear protein that stimulates proteasomal hydrolysis of peptides.

## Genes
* PSMD3 (102056553): 26S proteasome non-ATPase regulatory subunit 3 [K03033]
* PSMD9 (102055242): 26S proteasome non-ATPase regulatory subunit 9 [K06693]
* PSMD12 (102053585): 26S proteasome non-ATPase regulatory subunit 12 [K03035]
* PSMD11 (102046203): 26S proteasome non-ATPase regulatory subunit 11 [K03036]
* PSMD6 (102049560): 26S proteasome non-ATPase regulatory subunit 6 [K03037]
* PSMD7 (102059326): 26S proteasome non-ATPase regulatory subunit 7 [K03038]
* PSMD13 (102049610): 26S proteasome non-ATPase regulatory subunit 13 [K03039]
* PSMD14 (102057700): 26S proteasome non-ATPase regulatory subunit 14 [K03030]
* SEM1 (102059886): 26S proteasome complex subunit SEM1 [K10881]
* PSMD4 (102047589): 26S proteasome non-ATPase regulatory subunit 4 [K03029]
* PSMD2 (102059690): 26S proteasome non-ATPase regulatory subunit 2 [K03028]
* PSMD1 (102057191): 26S proteasome non-ATPase regulatory subunit 1 [K03032]
* ADRM1 (102049087): proteasomal ubiquitin receptor ADRM1 [K06691]
* PSMC2 (102053716): 26S proteasome regulatory subunit 7 [K03061]
* PSMC1 (102049930): 26S proteasome regulatory subunit 4 [K03062]
* PSMC5 (102049646): 26S protease regulatory subunit 8 [K03066]
* PSMC6 (102052768): 26S proteasome regulatory subunit 10B [K03064]
* PSMC3 (102051511): 26S proteasome regulatory subunit 6A [K03065]
* PSMC4 (102046311): 26S proteasome regulatory subunit 6B [K03063]
* PSME3 (102048426): proteasome activator complex subunit 3 [K06698]
* PSME4 (102058110): proteasome activator complex subunit 4 [K06699]
* PSMA6 (102046782): proteasome subunit alpha type-6 [K02730; EC 3.4.25.1]
* PSMA2 (102045720): proteasome subunit alpha type-2 [K02726; EC 3.4.25.1]
* PSMA4 (102057387): proteasome subunit alpha type-4 [K02728; EC 3.4.25.1]
* PSMA7 (102058921): proteasome subunit alpha type-7 [K02731; EC 3.4.25.1]
* PSMA5 (102055803): proteasome subunit alpha type-5 [K02729; EC 3.4.25.1]
* PSMA1 (102050525): LOW QUALITY PROTEIN: proteasome subunit alpha type-1 [K02725; EC 3.4.25.1]
* PSMA3 (102058774): proteasome subunit alpha type-3 [K02727; EC 3.4.25.1]
* 102054319: proteasome subunit beta type-10-like [K02738; EC 3.4.25.1]
* PSMB7 (102046477): proteasome subunit beta type-7 [K02739; EC 3.4.25.1]
* PSMB3 (102059530): proteasome subunit beta type-3 [K02735; EC 3.4.25.1]
* PSMB2 (102045750): proteasome subunit beta type-2 [K02734; EC 3.4.25.1]
* PSMB1 (102048547): proteasome subunit beta type-1 [K02732; EC 3.4.25.1]
* PSMB4 (102054170): proteasome subunit beta type-4 [K02736; EC 3.4.25.1]
* IFNG (102047662): interferon gamma [K04687]
* PSMF1 (102052395): proteasome inhibitor PI31 subunit [K06700]
* POMP (102052178): proteasome maturation protein isoform X1 [K11599]
